# Pyruvate metabolism - Diabrotica virgifera virgifera (western corn rootworm)
KEGG pathway dvv00620
Organism: Diabrotica virgifera virgifera (western corn rootworm) (Eukaryotes > Animals > Insects > Coleoptera)
Derived from the reference map by orthology, which does not show that the pathway is active here.
Class: Metabolism > Carbohydrate metabolism

## Pyruvate oxidation, pyruvate => acetyl-CoA (module M00307, complete in this genome)
1) Pyruvate + Thiamin diphosphate => 2-(alpha-Hydroxyethyl)thiamine diphosphate. Pyruvate + Thiamin diphosphate <=> 2-(alpha-Hydroxyethyl)thiamine diphosphate + CO2 (R00014, EC 1.2.4.1). Catalysed by pyruvate dehydrogenase E1 component subunit alpha: 114332656, 114341815; pyruvate dehydrogenase E1 component subunit beta: Pdhb (114341382).
2) 2-(alpha-Hydroxyethyl)thiamine diphosphate + Enzyme N6-(lipoyl)lysine <=> [Dihydrolipoyllysine-residue acetyltransferase] S-acetyldihydrolipoyllysine + Thiamin diphosphate (R03270, EC 1.2.4.1). Catalysed by pyruvate dehydrogenase E1 component subunit alpha: 114332656, 114341815; pyruvate dehydrogenase E1 component subunit beta: Pdhb.
3) [Dihydrolipoyllysine-residue acetyltransferase] S-acetyldihydrolipoyllysine <=> Acetyl-CoA + Enzyme N6-(dihydrolipoyl)lysine. Acetyl-CoA + Enzyme N6-(dihydrolipoyl)lysine <=> CoA + [Dihydrolipoyllysine-residue acetyltransferase] S-acetyldihydrolipoyllysine (R02569, EC 2.3.1.12). Catalysed by pyruvate dehydrogenase E2 component (dihydrolipoyllysine-residue acetyltransferase): muc (126886826).
- Alternative to steps 1-3: Pyruvate => Acetyl-CoA. Pyruvate + CoA + NAD+ <=> Acetyl-CoA + CO2 + NADH + H+ (R00209, EC 1.2.1.104). Catalysed by pyruvate dehydrogenase E1 component subunit alpha: 114332656, 114341815; pyruvate dehydrogenase E1 component subunit beta: Pdhb; dihydrolipoyl dehydrogenase: 114341929; pyruvate dehydrogenase E2 component (dihydrolipoyllysine-residue acetyltransferase): muc.
4) Enzyme N6-(dihydrolipoyl)lysine <=> Enzyme N6-(lipoyl)lysine. Enzyme N6-(dihydrolipoyl)lysine + NAD+ <=> Enzyme N6-(lipoyl)lysine + NADH + H+ (R07618, EC 1.8.1.4). Catalysed by dihydrolipoyl dehydrogenase: 114341929.

## Further reactions
- (S)-Malate <=> Pyruvate + CO2. (S)-Malate + NADP+ <=> Pyruvate + CO2 + NADPH + H+ (R00216, EC 1.1.1.40). Catalysed by malate dehydrogenase (oxaloacetate-decarboxylating)(NADP+): Men-b (114331406), 114332353.
- Oxaloacetate <=> (S)-Malate. (S)-Malate + NAD+ <=> Oxaloacetate + NADH + H+ (R00342, EC 1.1.1.37). Catalysed by malate dehydrogenase: Mdh1 (126885689); malate dehydrogenase: 114325454, Mdh2 (114327347), 126885909.
- Phosphoenolpyruvate => Pyruvate. ATP + Pyruvate <=> ADP + Phosphoenolpyruvate (R00200, EC 2.7.1.40). Catalysed by pyruvate kinase: 126885211, 126887909.
- Acetyl phosphate => Acetate. Acetyl phosphate + H2O <=> Acetate + Orthophosphate (R00317, EC 3.6.1.7). Catalysed by acylphosphatase: 114331835, 114335170.
- Acetate <=> Acetyl adenylate. ATP + Acetate <=> Diphosphate + Acetyl adenylate (R00316, EC 6.2.1.1). Catalysed by acetyl-CoA synthetase: AcCoAS (114337893).
- Acetyl adenylate <=> Acetyl-CoA. Acetyl adenylate + CoA <=> AMP + Acetyl-CoA (R00236, EC 6.2.1.1). Catalysed by acetyl-CoA synthetase: AcCoAS.
- Acetyl-CoA => Acetoacetyl-CoA. 2 Acetyl-CoA <=> CoA + Acetoacetyl-CoA (R00238, EC 2.3.1.9). Catalysed by acetyl-CoA C-acetyltransferase: 114326613, 114326614, Acat1 (126890599).
- Pyruvate => Oxaloacetate. ATP + Pyruvate + HCO3- <=> ADP + Orthophosphate + Oxaloacetate (R00344, EC 6.4.1.1). Catalysed by pyruvate carboxylase: 114326335.
- Acetyl-CoA => Malonyl-CoA. ATP + Acetyl-CoA + HCO3- <=> ADP + Orthophosphate + Malonyl-CoA (R00742, EC 6.4.1.2). Catalysed by acetyl-CoA carboxylase / biotin carboxylase 1: 126883135.
- Phosphoenolpyruvate => Pyruvate. Nucleoside triphosphate + Pyruvate <=> NDP + Phosphoenolpyruvate (R02320, EC 2.7.1.40). Catalysed by pyruvate kinase: 126885211, 126887909.
- Oxaloacetate <=> Phosphoenolpyruvate. GTP + Oxaloacetate <=> GDP + Phosphoenolpyruvate + CO2 (R00431, EC 4.1.1.32). Catalysed by phosphoenolpyruvate carboxykinase (GTP): 126883324.
- Oxaloacetate <=> Phosphoenolpyruvate. ITP + Oxaloacetate <=> IDP + Phosphoenolpyruvate + CO2 (R00726, EC 4.1.1.32). Catalysed by phosphoenolpyruvate carboxykinase (GTP): 126883324.
- (S)-Malate <=> Fumarate. (S)-Malate <=> Fumarate + H2O (R01082, EC 4.2.1.2). Catalysed by fumarate hydratase, class II: 114327963, 114327976.
- (S)-Lactate <=> Pyruvate. (S)-Lactate + NAD+ <=> Pyruvate + NADH + H+ (R00703, EC 1.1.1.27). Catalysed by L-lactate dehydrogenase: 114329819.
- Ethanol <=> Acetaldehyde. Ethanol + NADP+ <=> Acetaldehyde + NADPH + H+ (R00746, EC 1.1.1.2). Catalysed by alcohol dehydrogenase (NADP+): 114325589, 114327052, 114327053, 114331653, 114337843, 114340575, 114343233, 126881434, 126882655, 126883869, 126883871, 126883874, 126884056, 126886985, 126886986, 126886988, 126892454.
- Acetaldehyde <=> Acetate. Acetaldehyde + NAD+ + H2O <=> Acetate + NADH + H+ (R00710, EC 1.2.1.3). Catalysed by aldehyde dehydrogenase (NAD+): 114327925, 126888229; aldehyde dehydrogenase family 7 member A1: Aldh7A1 (114326553).
- Ethanol <=> Acetaldehyde. Ethanol + NAD+ <=> Acetaldehyde + NADH + H+ (R00754, EC 1.1.1.1). Catalysed by S-(hydroxymethyl)glutathione dehydrogenase / alcohol dehydrogenase: Fdh (114328939).
- (R)-S-Lactoylglutathione => (R)-Lactate. (R)-S-Lactoylglutathione + H2O <=> Glutathione + (R)-Lactate (R01736, EC 3.1.2.6). Catalysed by hydroxyacylglutathione hydrolase: 114329326.
- (R)-Lactaldehyde <=> Methylglyoxal. (R)-Lactaldehyde + NAD+ <=> Methylglyoxal + NADH + H+ (R02527, EC 1.1.1.79). Catalysed by glyoxylate/hydroxypyruvate reductase: 114340218, 114340310, 126889752, 126889753.
- (R)-S-Lactoylglutathione <=> Methylglyoxal. (R)-S-Lactoylglutathione <=> Glutathione + Methylglyoxal (R02530, EC 4.4.1.5). Catalysed by lactoylglutathione lyase: 126881281.

## Modules complete in this genome
- Pyruvate oxidation, pyruvate => acetyl-CoA (M00307)
